MapMan bin: Protein modification > phosphorylation > CMGC protein kinase superfamily > CDK protein kinase families > protein kinase (CDKC)
Species: Brassica oleracea
Database: MapMan bin assignment (PLAZA 5.0)
Identifier: 18.4.3.1.3
Parent bin: Protein modification > phosphorylation > CMGC protein kinase superfamily > CDK protein kinase families

Genes assigned to this bin (3):
- BolC1t03952H
- BolC2t12439H
- BolC3t18382H
